# Isoquinoline alkaloid biosynthesis - Primulina huaijiensis
KEGG pathway phua00950
Organism: Primulina huaijiensis (Eukaryotes > Plants > Eudicots > African violet family)
Projected from a reference pathway through KEGG orthologs, so not all of it need apply to this organism.
Only part of this genome's gene assignments is listed here.
Class: Metabolism > Biosynthesis of other secondary metabolites

Isoquinoline alkaloids are tyrosine-derived plant alkaloids with an isoquinoline skeleton. Among them benzylisoquinoline alkaloids form an important group with potent pharmacological activity, including analgesic compounds of morphine and codeine, and anti-infective agents of berberine, palmatine, and magnoflorine. Biosynthesis of isoquinoline alkaloids proceeds via decarboxylation of tyrosine or DOPA to yield dopamine, which together with 4-hydroxyphenylacetaldehyde, an aldehyde derived from tyrosine, is converted to reticuline, an important precursor of various benzylisoquinoline alkaloids.

## Reactions
* Dopamine => 3,4-Dihydroxyphenylacetaldehyde. Dopamine + H2O + Oxygen <=> 3,4-Dihydroxyphenylacetaldehyde + Ammonia + Hydrogen peroxide (R04300, EC 1.4.3.21). Catalysed by primary-amine oxidase: 140969645, 140969662, 140969663, 140970041, 140975466, 140980695, 140980920, 140986220.
* 3,4-Dihydroxy-L-phenylalanine => Dopamine. 3,4-Dihydroxy-L-phenylalanine <=> Dopamine + CO2 (R02080, EC 4.1.1.28). Catalysed by aromatic-L-amino-acid/L-tryptophan decarboxylase: 140973440, 140978220, 140981099.
* L-Tyrosine => 3-(4-Hydroxyphenyl)pyruvate. L-Tyrosine + 2-Oxoglutarate <=> 3-(4-Hydroxyphenyl)pyruvate + L-Glutamate (R00734, EC 2.6.1.1, 2.6.1.5). Catalysed by aspartate aminotransferase, chloroplastic: 140967048; tyrosine aminotransferase: 140988203, 140988743; aspartate aminotransferase, cytoplasmic: 140984823, 140987879; aspartate aminotransferase, mitochondrial: 140977728; bifunctional aspartate aminotransferase and glutamate/aspartate-prephenate aminotransferase: 140964742.
* L-Tyrosine => Tyramine. L-Tyrosine <=> Tyramine + CO2 (R00736, EC 4.1.1.28). Catalysed by aromatic-L-amino-acid/L-tryptophan decarboxylase: 140973440, 140978220, 140981099.
